A KEGG organism pathway
Organism: Bartonella harrusi (Prokaryotes > Bacteria > Alphaproteobacteria > Bartonella)
The steps and any description are KEGG's general ones. This genome's genes are matched to them by orthology.
Only part of this genome's gene assignments is listed here.

Reactions
* L-Glutamate <=> Ammonia. L-Glutamate + NAD+ + H2O <=> 2-Oxoglutarate + Ammonia + NADH + H+ (R00243, EC 1.4.1.2). Catalysed by glutamate dehydrogenase: NMK50_09475.

This pathway is Nitrogen metabolism - Bartonella harrusi.
KEGG pathway bhar00910
Class: Metabolism > Energy metabolism
